One subsystem of EMBL GEMs Lutibacter oricola DSM 24956, a genome-scale metabolic model of Lutibacter oricola DSM 24956: 23 reactions and 20 genes.
The model file names no subsystems; reactions are grouped by the subsystem or pathway that their identifiers have in BiGG, VMH, KEGG or MetaCyc, so a group may be only a fragment of its pathway.

- 4-Aminobutanoate + 2-Oxoglutarate -> L-Glutamate + Succinic semialdehyde in the cytosol. 4-aminobutyrate transaminase (EC 2.6.1.19), encoded by WP_090123943.1.
- N2-Acetyl-L-ornithine + 2-Oxoglutarate <-> N-Acetyl-L-glutamate 5-semialdehyde + L-Glutamate in the cytosol. Acetylornithine transaminase (EC 2.6.1.11), encoded by WP_090121436.1 or WP_090124778.1.
- N-Acetyl-L-glutamate 5-semialdehyde + Nicotinamide adenine dinucleotide phosphate + Phosphate <-> N-Acetyl-L-glutamyl 5-phosphate + H+ + Nicotinamide adenine dinucleotide phosphate - reduced in the cytosol. N-acetyl-g-glutamyl-phosphate reductase (EC 1.2.1.38), encoded by WP_090124784.1.
- ATP + L-Glutamate -> ADP + L-Glutamate 5-phosphate in the cytosol. Glutamate 5-kinase (EC 2.7.2.11), encoded by WP_090124773.1.
- L-Glutamate 5-phosphate + H+ + Nicotinamide adenine dinucleotide phosphate - reduced -> L-Glutamate 5-semialdehyde + Nicotinamide adenine dinucleotide phosphate + Phosphate in the cytosol. Glutamate-5-semialdehyde dehydrogenase (EC 1.2.1.41), encoded by WP_090124776.1.
- L-Glutamate 5-semialdehyde -> 1-Pyrroline-5-carboxylate + H+ + H2O in the cytosol. L-glutamate 5-semialdehyde dehydratase (spontaneous), spontaneous (no gene).
- 1-Pyrroline-5-carboxylate + 2 H2O + Nicotinamide adenine dinucleotide -> L-Glutamate + H+ + Nicotinamide adenine dinucleotide - reduced in the cytosol. 1-pyrroline-5-carboxylate dehydrogenase (EC 1.5.1.12), encoded by WP_090119495.1 or WP_090120074.1.
- 1-Pyrroline-5-carboxylate + 2 H+ + Nicotinamide adenine dinucleotide phosphate - reduced -> Nicotinamide adenine dinucleotide phosphate + L-Proline in the cytosol. Pyrroline-5-carboxylate reductase (EC 1.5.1.2), encoded by WP_090124781.1.
- Flavin adenine dinucleotide oxidized + L-Proline -> 1-Pyrroline-5-carboxylate + Flavin adenine dinucleotide reduced + H+ in the cytosol. Proline dehydrogenase (EC 1.5.99.8), encoded by WP_090120074.1.
- 1-Pyrroline-5-carboxylate + 2 H+ + Nicotinamide adenine dinucleotide - reduced -> Nicotinamide adenine dinucleotide + L-Proline in the cytosol. Pyrroline-5-carboxylate reductase(nadh) (EC 1.5.99.8), encoded by WP_090124781.1.
- H2O + Nicotinamide adenine dinucleotide + Succinic semialdehyde -> 2 H+ + Nicotinamide adenine dinucleotide - reduced + Succinate in the cytosol. Succinate-semialdehyde dehydrogenase (NAD) (EC 1.2.1.24), encoded by WP_090122677.1.
- H2O + Nicotinamide adenine dinucleotide phosphate + Succinic semialdehyde -> 2 H+ + Nicotinamide adenine dinucleotide phosphate - reduced + Succinate in the cytosol. Succinate-semialdehyde dehydrogenase (NADP) (EC 1.2.1.79), encoded by WP_090122677.1 or WP_090123426.1.
- N-Acetyl-L-glutamate + ATP -> N-Acetyl-L-glutamyl 5-phosphate + ADP in the cytosol. Acetylglutamate kinase (EC 2.7.2.8), encoded by WP_090124769.1.
- H2O + L-Prolinylglycine -> Glycine + L-Proline in the cytosol. Aminopeptidase (pro-gly), encoded by WP_090123657.1.
- L-Arginine + H+ -> Agmatine + CO2 in the periplasm. Arginine decarboxylase (EC 4.1.1.19), encoded by WP_090122536.1.
- 2 ATP + L-Glutamine + H2O + Bicarbonate -> 2 ADP + Carbamoyl phosphate + L-Glutamate + 2 H+ + Phosphate in the cytosol. Carbamoyl-phosphate synthase (glutamine-hydrolysing) (EC 6.3.5.5), encoded by WP_090122331.1 or WP_090122805.1 or (WP_090122331.1 and WP_090122805.1).
- Carbamoyl phosphate + Ornithine <-> L-Citrulline + H+ + Phosphate in the cytosol. Ornithine carbamoyltransferase (EC 2.1.3.3), encoded by WP_090124771.1.
- L-Aspartate + ATP + L-Citrulline -> AMP + N(omega)-(L-Arginino)succinate + H+ + Diphosphate in the cytosol. Argininosuccinate synthase (EC 6.3.4.5), encoded by WP_090124763.1 or WP_090124787.1.
- N(omega)-(L-Arginino)succinate <-> L-Arginine + Fumarate in the cytosol. Argininosuccinate lyase (EC 4.3.2.1), encoded by WP_090124763.1.
- L-Arginine + H+ -> Agmatine + CO2 in the cytosol. Arginine decarboxylase (EC 4.1.1.19), encoded by WP_090122536.1.
- Agmatine + H2O -> Putrescine + Urea in the cytosol. Agmatinase (EC 3.5.3.11), encoded by WP_090122541.1.
- 2-Oxoglutarate + Putrescine -> 4-Aminobutanal + L-Glutamate in the cytosol. Putrescine Transaminase (EC 2.6.1.82), no gene assigned.
- 2-Oxoglutarate + Ornithine -> L-Glutamate + L-Glutamate 5-semialdehyde in the cytosol. Ornithine transaminase (EC 2.6.1.13), encoded by WP_090121436.1.

Genes: WP_090123943.1, WP_090124769.1, WP_090121436.1, WP_090124778.1, WP_090122541.1, WP_090124784.1, WP_090123657.1, WP_090122536.1, WP_090124763.1, WP_090124787.1, WP_090122331.1, WP_090122805.1, WP_090124776.1, WP_090124773.1, WP_090124771.1, WP_090119495.1, WP_090120074.1, WP_090124781.1, WP_090122677.1, WP_090123426.1

Subsystem: Arginine and proline metabolism